Organism: Natrinema salifodinae. Proteins placed by automatic annotation (unreviewed entries).

Sub-pathway: L-valine from pyruvate
Step 1 of 4: acetolactate synthase (EC 2.2.1.6). Genes: SAMN05216285_2296 (A0A1I0P8X9)
  2 pyruvate + H(+) = (2S)-2-acetolactate + CO2 [RHEA:25249]
Step 2 of 4: ketol-acid reductoisomerase (NADP(+)) (EC 1.1.1.86); ketol-acid reductoisomerase [NAD(P)(+)] (EC 1.1.1.383); ketol-acid reductoisomerase (NAD(+)) (EC 1.1.1.382). Genes: ilvC (SAMN05216285_2294, A0A1I0PBA2)
  (2R)-2,3-dihydroxy-3-methylbutanoate + NADP(+) = (2S)-2-acetolactate + NADPH + H(+) [RHEA:22068]
  (2R,3R)-2,3-dihydroxy-3-methylpentanoate + NADP(+) = (S)-2-ethyl-2-hydroxy-3-oxobutanoate + NADPH + H(+) [RHEA:13493]
  (2R)-2,3-dihydroxy-3-methylbutanoate + NAD(+) = (2S)-2-acetolactate + NADH + H(+) [RHEA:30627]
Step 3 of 4: dihydroxy-acid dehydratase (EC 4.2.1.9). Genes: ilvD (SAMN05216285_0849, A0A1I0ME22)
  (2R)-2,3-dihydroxy-3-methylbutanoate = 3-methyl-2-oxobutanoate + H2O [RHEA:24809]
  (2R,3R)-2,3-dihydroxy-3-methylpentanoate = (S)-3-methyl-2-oxopentanoate + H2O [RHEA:27694]
Step 4 of 4: branched-chain-amino-acid transaminase (EC 2.6.1.42). Genes: ilvE (SAMN05216285_2329, A0A1I0PC67)
  L-leucine + 2-oxoglutarate = 4-methyl-2-oxopentanoate + L-glutamate [RHEA:18321]
  L-isoleucine + 2-oxoglutarate = (S)-3-methyl-2-oxopentanoate + L-glutamate [RHEA:24801]
  L-valine + 2-oxoglutarate = 3-methyl-2-oxobutanoate + L-glutamate [RHEA:24813]
Step 4 of 4: branched-chain-amino-acid transaminase (EC 2.6.1.42). Genes: ilvE (SAMN05216285_4108, A0A1I0QZ95)
  L-valine + 2-oxoglutarate = 3-methyl-2-oxobutanoate + L-glutamate [RHEA:24813]
  L-isoleucine + 2-oxoglutarate = (S)-3-methyl-2-oxopentanoate + L-glutamate [RHEA:24801]
  L-leucine + 2-oxoglutarate = 4-methyl-2-oxopentanoate + L-glutamate [RHEA:18321]

Not placed at a step:
Other members. Genes: SAMN05216285_2295 (A0A1I0P9P6)

Pathway: L-valine biosynthesis (amino-acid biosynthesis) in Natrinema salifodinae.
